Chlorella Ohadii GEM (fayazsoleymani/c_ohadii_GEM): L-arginine biosynthesis IV (archaebacteria)
Organism: Chlorella ohadii
4 reactions and 6 genes.

- L-citrulline + ATP + L-aspartate => L-arginino-succinate + H+ + AMP + diphosphate in the chloroplast. arginosuccinate synthetase;argininosuccinate synthase (EC 6.3.4.5), encoded by KAI7836328.1 or KAI7836327.1.
- carbamoyl phosphate + L-ornithine => H+ + phosphate + L-citrulline in the mitochondrion. ornithine carbamoyltransferase;L-ornithine carbamoyltransferase;ornithine carbamoyltransferase, catabolic (EC 2.1.3.3), encoded by KAI7841699.1.
- LysW-L-glutamate-5-phosphate + H+ + NADPH => LysW-L-glutamate-5-semialdehyde + phosphate + NADP+ in the chloroplast. [LysW]-L-glutamate 5-phosphate reductase (EC 1.2.1.106), encoded by KAI7844703.1.
- H2O + 2 ATP + L-glutamine + hydrogencarbonate => carbamoyl phosphate + phosphate + 2 H+ + 2 ADP + L-glutamate in the cytoplasm. carbamoyl-phosphate synthetase;glutamine-dependent carbamoyl-phosphate synthase;carbamoyl-phosphate synthase (glutamine-hydrolysing);carbamoyl phosphate synthase;carbamoyl phosphate synthetase (EC 6.3.5.5), encoded by KAI7835730.1 and KAI7841584.1.